IMP biosynthesis via de novo pathway in Paenibacillus hemerocallicola

Class: Purine metabolism. Proteins placed by automatic annotation (unreviewed entries).

Sub-pathway: N(1)-(5-phospho-D-ribosyl)glycinamide from 5-phospho-alpha-D-ribose 1-diphosphate
Step 1 of 2: amidophosphoribosyltransferase (EC 2.4.2.14). Genes: purF (FE784_19755, A0A5C4T803)
  5-phospho-beta-D-ribosylamine + L-glutamate + diphosphate = 5-phospho-alpha-D-ribose 1-diphosphate + L-glutamine + H2O [RHEA:14905]
Step 2 of 2: phosphoribosylamine--glycine ligase (EC 6.3.4.13). Genes: purD (FE784_19780, A0A5C4T666)
  5-phospho-beta-D-ribosylamine + glycine + ATP = N(1)-(5-phospho-beta-D-ribosyl)glycinamide + ADP + phosphate + H(+) [RHEA:17453]

Sub-pathway: N(2)-formyl-N(1)-(5-phospho-D-ribosyl)glycinamide from N(1)-(5-phospho-D-ribosyl)glycinamide (10-formyl THF route)
Step 1 of 1: phosphoribosylglycinamide formyltransferase 1 (EC 2.1.2.2). Genes: purN (FE784_19765, A0A5C4T870), purN (FE784_15525, A0A5C4TAF4)
  N(1)-(5-phospho-beta-D-ribosyl)glycinamide + (6R)-10-formyltetrahydrofolate = N(2)-formyl-N(1)-(5-phospho-beta-D-ribosyl)glycinamide + (6S)-5,6,7,8-tetrahydrofolate + H(+) [RHEA:15053]

Sub-pathway: N(2)-formyl-N(1)-(5-phospho-D-ribosyl)glycinamide from N(1)-(5-phospho-D-ribosyl)glycinamide (formate route)
Step 1 of 1: phosphoribosylglycinamide formyltransferase 2 (EC 6.3.1.21). Genes: purT (FE784_18435, A0A5C4T7J8)
  N(1)-(5-phospho-beta-D-ribosyl)glycinamide + formate + ATP = N(2)-formyl-N(1)-(5-phospho-beta-D-ribosyl)glycinamide + ADP + phosphate + H(+) [RHEA:24829]

Sub-pathway: 5-amino-1-(5-phospho-D-ribosyl)imidazole from N(2)-formyl-N(1)-(5-phospho-D-ribosyl)glycinamide
Step 1 of 2: phosphoribosylformylglycinamidine synthase (EC 6.3.5.3). Genes: purS (FE784_19740, A0A5C4T5Z9), purL (FE784_19750, A0A5C4T6R0)
  N(2)-formyl-N(1)-(5-phospho-beta-D-ribosyl)glycinamide + L-glutamine + ATP + H2O = 2-formamido-N(1)-(5-O-phospho-beta-D-ribosyl)acetamidine + L-glutamate + ADP + phosphate + H(+) [RHEA:17129]
Step 1 of 2: phosphoribosylformylglycinamidine synthase (EC 6.3.5.3); glutaminase (EC 3.5.1.2). Genes: purQ (FE784_19745, A0A5C4T6R4)
  N(2)-formyl-N(1)-(5-phospho-beta-D-ribosyl)glycinamide + L-glutamine + ATP + H2O = 2-formamido-N(1)-(5-O-phospho-beta-D-ribosyl)acetamidine + L-glutamate + ADP + phosphate + H(+) [RHEA:17129]
  L-glutamine + H2O = L-glutamate + NH4(+) [RHEA:15889]
Step 2 of 2: phosphoribosylformylglycinamidine cyclo-ligase (EC 6.3.3.1). Genes: purM (FE784_19760, A0A5C4T637), FE784_05240 (A0A5C4TEW6)
  2-formamido-N(1)-(5-O-phospho-beta-D-ribosyl)acetamidine + ATP = 5-amino-1-(5-phospho-beta-D-ribosyl)imidazole + ADP + phosphate + H(+) [RHEA:23032]

Sub-pathway: 5-amino-1-(5-phospho-D-ribosyl)imidazole-4-carboxylate from 5-amino-1-(5-phospho-D-ribosyl)imidazole (N5-CAIR route)
Step 1 of 2: 5-(carboxyamino)imidazole ribonucleotide synthase (EC 6.3.4.18). Genes: purK (FE784_19725, A0A5C4T606)
  5-amino-1-(5-phospho-beta-D-ribosyl)imidazole + hydrogencarbonate + ATP = 5-carboxyamino-1-(5-phospho-D-ribosyl)imidazole + ADP + phosphate + 2 H(+) [RHEA:19317]
Step 2 of 2: 5-(carboxyamino)imidazole ribonucleotide mutase (EC 5.4.99.18). Genes: purE (FE784_19720, A0A5C4T7A3)
  5-carboxyamino-1-(5-phospho-D-ribosyl)imidazole + H(+) = 5-amino-1-(5-phospho-D-ribosyl)imidazole-4-carboxylate [RHEA:13193]

Sub-pathway: 5-amino-1-(5-phospho-D-ribosyl)imidazole-4-carboxamide from 5-amino-1-(5-phospho-D-ribosyl)imidazole-4-carboxylate
Step 1 of 2: phosphoribosylaminoimidazolesuccinocarboxamide synthase (EC 6.3.2.6). Genes: purC (FE784_32310, A0A5C4SZA5), purC (FE784_19735, A0A5C4T612)
  5-amino-1-(5-phospho-D-ribosyl)imidazole-4-carboxylate + L-aspartate + ATP = (2S)-2-[5-amino-1-(5-phospho-beta-D-ribosyl)imidazole-4-carboxamido]succinate + ADP + phosphate + 2 H(+) [RHEA:22628]
Step 2 of 2: adenylosuccinate lyase (EC 4.3.2.2). Genes: purB (FE784_19730, A0A5C4T656)
  (2S)-2-[5-amino-1-(5-phospho-beta-D-ribosyl)imidazole-4-carboxamido]succinate = 5-amino-1-(5-phospho-beta-D-ribosyl)imidazole-4-carboxamide + fumarate [RHEA:23920]
  N(6)-(1,2-dicarboxyethyl)-AMP = fumarate + AMP [RHEA:16853]

Sub-pathway: formate from 10-formyl-5,6,7,8-tetrahydrofolate
Step 1 of 1: formyltetrahydrofolate deformylase (EC 3.5.1.10). Genes: purU (FE784_29130, A0A5C4T3G7)
  (6R)-10-formyltetrahydrofolate + H2O = (6S)-5,6,7,8-tetrahydrofolate + formate + H(+) [RHEA:19833]
